Target: Krt20
Organism: Rattus norvegicus (translated from human by orthology)
Identifier: P25030
Protein name: Keratin, type I cytoskeletal 20

Regulation collected from pathway and interaction resources:
- Phosphorylation at Ser13 by Mapkapk2 [PhosphoSite, RLIMS-P, SIGNOR, dbPTM; PMID 20724476, 16608857]; Prkca [PhosphoSite]